One subsystem of EMBL GEMs Mastigocoleus testarum BC008, a genome-scale metabolic model of Mastigocoleus testarum BC008: 6 reactions and 4 genes.
The model file names no subsystems; reactions are grouped by the subsystem or pathway that their identifiers have in BiGG, VMH, KEGG or MetaCyc, so a group may be only a fragment of its pathway.

1. Lysine oxygenase, EC 1.13.12.2
   L-Lysine + O2 => CO2 + H+ + H2O + 5-Aminopentanamide  (cytosol)
   Genes: WP_027843587.1

2. APENTAMAH, EC 3.5.1.30
   H2O + 5-Aminopentanamide => 5-Aminopentanoate + Ammonia  (cytosol)

3. 5-aminopentanoate:2-oxoglutarate aminotransferase, EC 2.6.1.48
   2-Oxoglutarate + 5-Aminopentanoate <=> L-Glutamate + 5-Oxopentanoate  (cytosol)

4. Glutarate-semialdehyde:NAD+ oxidoreductase, EC 1.2.1.20
   H2O + NAD+ + 5-Oxopentanoate => 2 H+ + NADH + Glutarate  (cytosol)
   Genes: WP_027840195.1 or WP_027843093.1

5. Glutaryl-CoA synthetase, EC 6.2.1.6
   ATP + CoA + Glutarate => ADP + Phosphate + Glutaryl-CoA  (cytosol)
   Genes: WP_027845326.1

6. Glutaryl-CoA dehydrogenase (citosol), EC 1.3.99.7
   FAD + H+ + Glutaryl-CoA => Crotonoyl-CoA + CO2 + FADH2  (cytosol)

Genes: WP_027845326.1, WP_027843587.1, WP_027840195.1, WP_027843093.1

Subsystem: Lysine metabolism